Histidine metabolism in Microbacterium resistens NBRC 103078
Subsystem of EMBL GEMs Microbacterium resistens NBRC 103078, a genome-scale metabolic model of Microbacterium resistens NBRC 103078. It holds 14 reactions and 16 genes.
The model file names no subsystems; reactions are grouped by the subsystem or pathway that their identifiers have in BiGG, VMH, KEGG or MetaCyc, so a group may be only a fragment of its pathway.

- Allantoate + H2O <-> (-)-Ureidoglycolate + Urea in the cytosol. Allantoate amidinohydrolase  reversible (EC 3.5.3.4), encoded by WP_067244302.1.
- ATP + Alpha-D-Ribose 5-phosphate <-> AMP + H+ + 5-Phospho-alpha-D-ribose 1-diphosphate in the cytosol. Phosphoribosylpyrophosphate synthetase (EC 2.7.6.1), encoded by K8F61_RS00695 [WP_067245541_1].
- ATP + 5-Phospho-alpha-D-ribose 1-diphosphate -> Diphosphate + 1-(5-Phosphoribosyl)-ATP in the cytosol. ATP phosphoribosyltransferase (EC 2.4.2.17), encoded by WP_067243354.1.
- H2O + 1-(5-Phosphoribosyl)-ATP -> H+ + Diphosphate + 1-(5-Phosphoribosyl)-AMP in the cytosol. Phosphoribosyl-ATP pyrophosphatase (EC 3.6.1.31), encoded by WP_067243353.1 or WP_067243356.1.
- H2O + 1-(5-Phosphoribosyl)-AMP -> 1-(5-Phosphoribosyl)-5-[(5-phosphoribosylamino)methylideneamino]imidazole-4-carboxamide in the cytosol. Phosphoribosyl-AMP cyclohydrolase (EC 3.5.4.19), encoded by WP_067243356.1.
- 1-(5-Phosphoribosyl)-5-[(5-phosphoribosylamino)methylideneamino]imidazole-4-carboxamide <-> 5-[(5-phospho-1-deoxyribulos-1-ylamino)methylideneamino]-1-(5-phosphoribosyl)imidazole-4-carboxamide in the cytosol. 1-(5-phosphoribosyl)-5-[(5-phosphoribosylamino)methylideneamino)imidazole-4-carboxamide isomerase (EC 5.3.1.16), encoded by priA [WP_067243493_1].
- L-Glutamine + 5-[(5-phospho-1-deoxyribulos-1-ylamino)methylideneamino]-1-(5-phosphoribosyl)imidazole-4-carboxamide -> 5-Amino-1-(5-Phospho-D-ribosyl)imidazole-4-carboxamide + D-erythro-1-(Imidazol-4-yl)glycerol 3-phosphate + L-Glutamate + H+ in the cytosol. Imidazole-glycerol-3-phosphate synthase (EC 4.1.3.-), encoded by WP_067243355.1.
- D-erythro-1-(Imidazol-4-yl)glycerol 3-phosphate -> H2O + 3-(Imidazol-4-yl)-2-oxopropyl phosphate in the cytosol. Imidazoleglycerol-phosphate dehydratase (EC 4.2.1.19), encoded by WP_067243496.1.
- L-Glutamate + 3-(Imidazol-4-yl)-2-oxopropyl phosphate -> 2-Oxoglutarate + L-Histidinol phosphate in the cytosol. Histidinol-phosphate transaminase (EC 2.6.1.9), encoded by WP_067243497.1 or WP_067248238.1.
- H2O + L-Histidinol phosphate -> L-Histidinol + Phosphate in the cytosol. Histidinol-phosphatase (EC 3.1.3.15), encoded by WP_067243311.1.
- H2O + L-Histidinol + 2 Nicotinamide adenine dinucleotide -> 3 H+ + L-Histidine + 2 Nicotinamide adenine dinucleotide - reduced in the cytosol. Histidinol dehydrogenase (EC 1.1.1.23), encoded by WP_067244218.1.
- L-Histidine -> Ammonium + Urocanate in the cytosol. Histidase r (EC 4.3.1.3), encoded by WP_067244898.1.
- H2O + Urocanate -> 4-Imidazolone-5-propanoate in the cytosol. Urocanase (EC 4.2.1.49), encoded by WP_067244896.1.
- H2O + 4-Imidazolone-5-propanoate -> H+ + N-Formimidoyl-L-glutamate in the cytosol. Imidazolonepropionase (EC 3.5.2.7), encoded by WP_067245812.1 or WP_084344551.1.

Genes: WP_067244302.1, WP_067243354.1, WP_067244898.1, WP_067244218.1, WP_067243311.1, WP_067243497.1, WP_067248238.1, WP_067243355.1, WP_067243496.1, WP_067245812.1, WP_084344551.1, WP_067243356.1, WP_067243353.1, priA, K8F61_RS00695, WP_067244896.1